Klebsiella pneumoniae subsp. pneumoniae AUSMDU00008079
======================================================

Carbohydrate-active enzymes of this genome, by CAZy family (locus or protein name [GenBank protein]).
Taxonomy ID: 72407
Lineage: cellular organisms; Bacteria; Pseudomonadati; Pseudomonadota; Gammaproteobacteria; Enterobacterales; Enterobacteriaceae; Klebsiella; Klebsiella pneumoniae complex; Klebsiella pneumoniae
Glycoside Hydrolases (GH) in 72 proteins; GlycosylTransferases (GT) in 44 proteins; Polysaccharide Lyases (PL) in 1 proteins; Carbohydrate Esterases (CE) in 5 proteins; Carbohydrate-Binding Modules (CBM) in 13 proteins

GH1 (8): CI103_12200 [AST74151.1]; CI103_07235 [AST73245.1]; CI103_04905 [AST72813.1]; CI103_18650 [AST75353.1]; CI103_05855 [AST72996.1]; CI103_08505 [AST73483.1]; CI103_04475 [AST72734.1]; CI103_05765 [AST72979.1]
GH2 (2): CI103_14105 (LacZ) [AST74507.1]; CI103_28255 (LacZ) [AST77295.1]
GH3 (2): CI103_17070 [AST75065.1]; CI103_08540 [AST73489.1]
GH4 (7): CI103_15645 [AST74796.1]; CI103_24700 [AST77164.1]; CI103_00105 [AST71919.1]; CI103_00480 [AST71989.1]; CI103_16395 [AST74938.1]; CI103_25430 [AST76582.1]; CI103_13665 [AST74426.1]
GH5+CBM35 (1): CI103_05760 [AST72978.1]
GH8 (2): CI103_01200 [AST72119.1]; CI103_01160 [AST72112.1]
GH13 (3): CI103_24690 (TreC) [AST76444.1]; CI103_00895 [AST72066.1]; CI103_09740 [AST73704.1]
GH18 (1): CI103_16610 [AST74978.1]
GH19 (1): CI103_07170 [AST73232.1]
GH23 (6): CI103_10365 (EmtA) [AST73818.1]; CI103_06640 [AST73133.1]; CI103_15330 [AST74735.1]; CI103_04130 [AST72668.1]; CI103_23620 [AST77154.1]; CI103_25755 [AST76642.1]
GH23+CBM50+CBM50 (1): CI103_22360 [AST76028.1]
GH24 (3): CI103_15435 [AST74755.1]; CI103_18355 [AST75297.1]; CI103_20820 [AST75742.1]
GH31 (2): CI103_00470 [AST71987.1]; CI103_18620 [AST75348.1]
GH32 (2): CI103_20465 [AST75676.1]; CI103_04845 [AST76990.1]
GH33 (1): CI103_13990 [AST74486.1]
GH36 (1): CI103_27060 [AST76867.1]
GH37 (2): CI103_01265 (TreF) [AST72132.1]; CI103_10375 (TreA) [AST73820.1]
GH42 (1): CI103_21260 [AST75822.1]
GH43 (1): CI103_22945 [AST76130.1]
GH43+CBM91 (2): CI103_24325 [AST76380.1]; CI103_03700 [AST72589.1]
GH53 (1): CI103_21265 [AST75823.1]
GH77 (1): CI103_01695 [AST72215.1]
GH78 (1): CI103_12580 [AST74223.1]
GH102 (1): CI103_05270 [AST72883.1]
GH103 (2): CI103_05940 [AST73013.1]; CI103_05940 (MltB) [AST73013.2]
GH105 (1): CI103_09905 [AST73734.1]
GH108 (1): CI103_15950 [AST74853.1]
GH186 (2): CI103_17285 (MdoG) [AST75105.2]; CI103_12290 (MdoD) [AST74169.1]
GHnc (8): CI103_00905 [AST72067.1]; CI103_28535 [AST77340.1]; CI103_09565 [AST73672.1]; CI103_29290 [AST77481.1]; CI103_29740 [AST77561.1]; CI103_03880 [AST72621.1]; CI103_09565 [AST73672.2]; CI103_17115 (YceG) [AST77090.1]
GT2 (13): CI103_01140 (BcsA) [AST72108.1]; CI103_00700 [AST72029.1]; CI103_25375 (PgaC) [AST76572.1]; CI103_08895 [AST73549.1]; CI103_08960 [AST73561.1]; CI103_00690 [AST72027.1]; CI103_17280 [AST75104.1]; CI103_01190 (BcsA) [AST72118.1]; CI103_01380 [AST72153.1]; CI103_08950 [AST73559.1]; CI103_00765 [AST72040.1]; CI103_08970 [AST73563.1]; CI103_08850 [AST73545.1]
GT4 (3): CI103_08955 [AST73560.1]; CI103_00705 [AST72030.1]; CI103_00710 [AST72031.1]
GT5 (1): CI103_01640 [AST72204.1]
GT9 (5): CI103_00740 [AST72035.1]; CI103_16720 [AST75000.1]; CI103_00745 [AST72036.1]; CI103_00725 (fragment) [AST76961.1]; CI103_00715 (RfaQ) [AST72032.1]
GT19 (1): CI103_22515 [AST76049.1]
GT20 (1): CI103_09890 [AST73731.1]
GT26 (2): CI103_08855 [AST73546.1]; CI103_26565 [AST76780.1]
GT28 (1): CI103_23045 (MurG) [AST76150.1]
GT30 (1): CI103_00695 [AST72028.1]
GT32 (1): CI103_08845 [AST73544.1]
GT35 (2): CI103_01690 [AST72214.1]; CI103_01645 [AST72205.1]
GT51 (4): CI103_02665 [AST72395.1]; CI103_01790 [AST72232.1]; CI103_06810 [AST73164.1]; CI103_22675 (MrcB) [AST76079.1]
GT56 (1): CI103_26575 [AST76782.1]
GT73 (1): CI103_00735 [AST72034.1]
GT83 (1): CI103_01395 [AST72156.1]
GT111+GT8 (1): CI103_08940 [AST73557.1]
GT119 (2): CI103_23050 (FtsW) [AST76151.1]; CI103_19595 (MrdB) [AST75513.1]
GT120 (1): CI103_26570 (WzyE) [AST76781.1]
GT121 (1): CI103_00730 [AST76962.1]
PL22 (1): CI103_04820 [AST72797.1]
CE4 (1): CI103_13080 [AST74320.1]
CE4+GH153 (1): CI103_25370 (PgaB) [AST77167.1]
CE8 (1): CI103_18970 [AST75414.1]
CE9 (1): CI103_19425 [AST75489.1]
CE11 (1): CI103_23015 [AST76144.1]
CBM34+GH13 (1): CI103_21710 [AST75909.1]
CBM41+CBM48+GH13 (1): CI103_22695 [AST76082.1]
CBM48+GH13 (2): CI103_01625 (GlgB) [AST72201.1]; CI103_01630 (GlgX) [AST72202.1]
CBM50 (4): CI103_13450 [AST74388.1]; CI103_04550 [AST72748.1]; CI103_05585 (NlpD) [AST72944.1]; CI103_09995 [AST73752.1]